Starch and sucrose metabolism in Arachnia rubra
Subsystem of 1547448.3 (emmamglass/ProbioticsAndWomensHealth), a genome-scale metabolic model of Arachnia rubra. It holds 15 reactions and 25 genes.
The model file names no subsystems; reactions are grouped by the subsystem or pathway that their identifiers have in BiGG, VMH, KEGG or MetaCyc, so a group may be only a fragment of its pathway.
The model names genes by KEGG entries, such as ica:Intca_2401. These are probably homologs, not this organism's own genes.

1. ATP:alpha-maltose 1-phosphotransferase, EC 2.7.1.175
   Maltose + ATP ⇌ 4-O-alpha-D-glucopyranosyl-1-O-phosphonato-alpha-D-glucopyranose + ADP + H+  (cytosol)
   Genes: ica:Intca_2401 or ppc:HMPREF9154_1707

2. 1,4-alpha-D-Glucan:orthophosphate alpha-D-glucosyltransferase, EC 2.4.1.1
   Amylose + Glucose-1-phosphate ⇌ Starch + Phosphate  (cytosol)
   Genes: bvo:Pan97_15790 or rba:RB2160 or ppc:HMPREF9154_1705 or ppc:HMPREF9154_0969 or ppc:HMPREF9154_1704

3. D-Glucoside glucohydrolase, EC 3.2.1.21
   D-Glucoside + H2O ⇌ ROH + D-Glucose  (cytosol)
   Genes: frn:F1C15_12295 or prv:G7070_11560 or now:GBF35_11770 or noa:BKM31_32915

4. Cellobiose Glucohydrolase, EC 3.2.1.21
   CELB + H2O ⇌ 2 beta-D-Glucose  (cytosol)
   Genes: frn:F1C15_12295 or prv:G7070_11560 or now:GBF35_11770 or noa:BKM31_32915

5. Isomaltose 6-alpha-D-glucanohydrolase, EC 3.2.1.10
   Brachiose + H2O ⇌ beta-D-Glucose + ALPHA-D-GLUCOSE  (cytosol)
   Genes: ppc:HMPREF9154_0315

6. Alpha,Alpha-Trehalose:Orthophosphate Beta-D-Glucosyltransferase, EC 2.4.1.64
   beta-D-Glucose 1-phosphate + ALPHA-D-GLUCOSE → TRHL + Phosphate  (cytosol)
   Genes: bcor:BCOR_0170 or ppc:HMPREF9154_1864

7. rxn11965, EC 2.7.1.69
   TRHL + Protein N-pros-phosphohistidine ⇌ Trehalose 6-phosphate + Protein histidine  (cytosol)
   Genes: gst:HW35_00860

8. R06228, EC 3.1.3.12
   H2O + Trehalose 6-phosphate ⇌ Phosphate + TRHL  (cytosol)
   Genes: cmq:B840_10780

9. maltose glucohydrolase, EC 3.2.1.20
   H2O + Maltose ⇌ 2 ALPHA-D-GLUCOSE  (cytosol)
   Genes: sro:Sros_3328 or ppc:HMPREF9154_2561 or sna:Snas_3307

10. R06088, EC 3.2.1.20, 3.2.1.26, 3.2.1.48
   H2O + Sucrose ⇌ FRUCTOSE + ALPHA-D-GLUCOSE  (cytosol)
   Genes: sro:Sros_3328 or ppc:HMPREF9154_2561 or sna:Snas_3307

11. Hexokinase, EC 2.7.1.1, 2.7.1.4
   ATP + FRUCTOSE ⇌ ADP + H+ + 6-O-phosphonato-beta-D-fructofuranose  (cytosol)
   Genes: ppc:HMPREF9154_1760

12. UDP glucuronic epimerase, EC 5.1.3.6
   UDPglucuronate ⇌ UDPgalacturonate  (cytosol)
   Genes: mauu:NCTC10437_03937 or deo:CAY53_10930

13. beta-D-Glucose 1-phosphate 1,6-phosphomutase, EC 5.4.2.6
   beta-D-Glucose 1-phosphate ⇌ beta-D-Glucose 6-phosphate  (cytosol)
   Genes: pseo:OM33_08045

14. Adenosine Diphosphate Glucose Pyrophosphorylase, EC 2.7.7.27
   ATP + Glucose-1-phosphate → ADPglucose + PPi  (cytosol)
   Genes: ppc:HMPREF9154_1179

15. Ctp:Alpha-D-Glucose-1-Phosphate Cytidylyltransferase, EC 2.7.7.33
   CTP + Glucose-1-phosphate ⇌ CDP-glucose + PPi  (cytosol)
   Genes: ppc:HMPREF9154_3000